Alginate biosynthesis in Exilibacterium tricleocarpae

Class: Glycan biosynthesis. Proteins placed by automatic annotation (unreviewed entries).

Other members. Genes: FKG94_19065 (A0A545T3F2), FKG94_16345 (A0A545TAD7)
